L-alanine degradation via transaminase pathway in Tetradesmus obliquus

Class: Amino-acid degradation. Proteins placed by automatic annotation (unreviewed entries).

Sub-pathway: pyruvate from L-alanine
Step 1 of 1: alanine--glyoxylate transaminase (EC 2.6.1.44); glycine transaminase (EC 2.6.1.4). Genes: BQ4739_LOCUS8534 (A0A383VTL2)
  glyoxylate + L-alanine = glycine + pyruvate [RHEA:24248]
  glycine + 2-oxoglutarate = glyoxylate + L-glutamate [RHEA:14089]

Not placed at a step:
Other members. Genes: BQ4739_LOCUS11420 (A0A383W3P1), BQ4739_LOCUS12604 (A0A383W5D9)
